Organism: Zea mays NC350
Source: MaizeGDB_E2P2_NC350 E2P2 pathway table (computationally predicted pathway/genome database)

Reactions in order:
1. δ-carotene => α-carotene (EC 5.5.1.19)
   enzyme: lycopene beta-cyclase, encoded by Zm00036ab184680, Zm00036ab240770
2. H+ + α-carotene + NADPH + dioxygen => zeinoxanthin + NADP+ + H2O (EC 1.14.99)
   no enzyme is linked to this step in the database
3. zeinoxanthin + a reduced [NADPH-hemoprotein reductase] + dioxygen => lutein + an oxidized [NADPH-hemoprotein reductase] + H2O (EC 1.14.14.158)
   no enzyme is linked to this step in the database

Genes (2): Zm00036ab184680, Zm00036ab240770

The pathway described above is: lutein biosynthesis

Identifier: PWY-5947
Pathway class: C40 Carotenoid Biosynthesis
Evidence in the reference record: computational

Summary (from the reference record of this pathway):
General information: Carotenoids with cyclic ends are integral constituents of plants, algae and cyanobacteria photosynthetic reaction centers. Animals, including humans, cannot synthesize carotenoids, although they are an essential source of retinoids and vitamin A. These isoprenoids pigments are lipid-soluble and are involved in a variety of functions including: protection against photooxidative stress through energy-dissipation of excess light absorbed by the antenna pigments; light-harvest for photosynthesis; the prominent lutein, as well as zeaxanthin, are involved in the reduction of cataract and macular degeneration; others are exploited as coloring agents in flowers and fruits to attract pollinators (and in industry as food colorant) and agents of seed dispersal; finally they are precursors for the plant growth hormone abscisic acid and vitamin A (for a succinct review of the applications of carotenoids, see [PMID 15012246]). Carotenoids are C40 isoprenoids which consist of eight isoprene units and can be divided in two major groups: carotene and xanthophylls. Carotenes are linear or cyclized hydrocarbons such as lycopene, α-carotene and β-carotene. Xanthophylls are oxygenated derivatives (epoxy, keto or hydroxyl groups) of carotenes; for example: lutein, zeaxanthin. The carotenoid composition varies from species to species; the concentration and composition of xanthophylls are affected by light intensity and the accumulation of specific carotenoids in fruit and flower chromoplasts is a highly, developmentally regulated process [PMID 12232210, 8485401]. Important carotenoids variations are observed during fruit ripening (for review, see [PMID 10205893]). Higher plant chloroplasts typically accumulate lutein, β-carotene, violaxanthin and neoxanthin in the thylakoid membrane-bound photosystems [PMID 1885603]. β-Carotene is generally found in the reaction center where it plays a critical photoprotective role by quenching triplet chlorophyll and singlet oxygen, and can undergo rapid degradation during photooxidation. Adjacent to the reaction centers, in the core complex proteins, β-carotene and lutein can be found [PMID 1885603, 8444169]. Finally, the surrounding antenna complexes contain xanthophylls (lutein, violaxanthin and neoxanthin) [PMID 1885603, 8444169]. In the chromoplasts of ripening fruits and flower petals, and in the chloroplasts of senescing leaves, the carotenoids are found in membranes or in oil bodies or other structures within the stroma. This pathway: Lutein is a xanthophyll carotenoid abundant in green leafy vegetables such as spinach and kale, but also found in other organisms. Lutein is used as an antioxidant and for blue light absorption. In some fruits and flowers, such as marigolds lutein is covalently bound to one or more fatty acids. In animals lutein is found in egg yolks, fats and the corpus luteum (endocrine structure in mammals, involved in the production of the progestogens during pregnancy). It is also found in a concentrated area of the macula, a small area of the retina responsible for central vision. Lutein is produced from δ-carotene in three steps via α-carotene and zeinoxanthin.
